RrC6841_p1 targets (part 1 of 2)
Raphanus raphanistrum, PlantRegMap

Method: promoter scan with the factor's binding motif, no further support

Genes with the motif in their promoter (4200):
RrC10016_p1, RrC10022_p1, RrC10031_p1, RrC10032_p1, RrC10043_p1, RrC10044_p1, RrC1004_p3, RrC10050_p1, RrC10055_p1, RrC10062_p1, RrC1006_p2, RrC1006_p5, RrC10070_p1, RrC10070_p2, RrC10078_p2, RrC10079_p4, RrC10089_p2, RrC1008_p5, RrC100_p3, RrC100_p4, RrC100_p6, RrC100_p7, RrC10109_p1, RrC1010_p6, RrC10115_p2,
RrC1011_p1, RrC10137_p1, RrC10137_p2, RrC1013_p3, RrC1013_p4, RrC10141_p2, RrC10149_p1, RrC10163_p1, RrC10164_p2, RrC10164_p3, RrC10165_p2, RrC10176_p1, RrC10187_p1, RrC1018_p1, RrC10191_p1, RrC10193_p1, RrC10200_p2, RrC10208_p1, RrC1020_p7, RrC10211_p2, RrC1021_p3, RrC1021_p4, RrC10220_p1, RrC10224_p1, RrC10228_p1,
RrC1022_p4, RrC10232_p1, RrC10236_p1, RrC10244_p2, RrC10268_p2, RrC1026_p2, RrC10275_p3, RrC10277_p1, RrC10293_p1, RrC10293_p2, RrC1029_p1, RrC1029_p2, RrC10305_p1, RrC10317_p3, RrC1031_p1, RrC10322_p1, RrC10322_p2, RrC10324_p1, RrC1032_p2, RrC10338_p1, RrC1033_p4, RrC1034_p5, RrC10353_p1, RrC10356_p2, RrC10359_p1,
RrC10361_p1, RrC10366_p1, RrC10366_p2, RrC10367_p1, RrC1036_p5, RrC10371_p2, RrC10371_p3, RrC10374_p1, RrC10376_p2, RrC10387_p1, RrC1038_p2, RrC1038_p3, RrC10390_p1, RrC10399_p2, RrC1039_p3, RrC103_p1, RrC103_p6, RrC1040_p1, RrC1040_p2, RrC10412_p1, RrC10414_p1, RrC1041_p3, RrC1041_p4, RrC10427_p2, RrC10453_p1,
RrC10455_p1, RrC1045_p3, RrC10472_p2, RrC10473_p1, RrC10475_p2, RrC10484_p3, RrC10485_p1, RrC10490_p2, RrC10492_p2, RrC10494_p1, RrC10496_p2, RrC1049_p2, RrC104_p4, RrC104_p5, RrC104_p9, RrC10502_p1, RrC1050_p2, RrC10518_p1, RrC1051_p2, RrC1052_p3, RrC1052_p4, RrC10532_p2, RrC10533_p1, RrC10537_p1, RrC1053_p3,
RrC10542_p1, RrC10548_p1, RrC1054_p2, RrC10550_p1, RrC10552_p1, RrC10556_p3, RrC10563_p1, RrC10584_p1, RrC1058_p1, RrC1059_p4, RrC105_p1, RrC105_p2, RrC105_p8, RrC10601_p1, RrC10603_p1, RrC1060_p5, RrC1060_p6, RrC10616_p1, RrC10617_p2, RrC1061_p1, RrC1061_p4, RrC10624_p2, RrC1062_p5, RrC10631_p1, RrC10632_p1,
RrC10647_p1, RrC10647_p2, RrC10651_p1, RrC10657_p1, RrC10665_p1, RrC10672_p1, RrC10684_p1, RrC10689_p2, RrC1068_p1, RrC10699_p1, RrC106_p3, RrC106_p5, RrC10706_p1, RrC10716_p1, RrC10722_p1, RrC10723_p1, RrC10727_p1, RrC1072_p1, RrC1072_p2, RrC1072_p5, RrC10730_p3, RrC10751_p1, RrC10757_p1, RrC10762_p1, RrC10764_p1,
RrC10765_p1, RrC10789_p1, RrC1078_p7, RrC1078_p8, RrC10795_p2, RrC10808_p1, RrC10817_p1, RrC10817_p2, RrC10828_p1, RrC10831_p1, RrC10843_p1, RrC1084_p6, RrC1084_p8, RrC1085_p2, RrC1085_p3, RrC10860_p1, RrC10864_p1, RrC1086_p1, RrC10870_p1, RrC10871_p1, RrC1088_p1, RrC10907_p1, RrC10918_p1, RrC1091_p1, RrC1091_p2,
RrC10931_p2, RrC1094_p2, RrC10951_p1, RrC10959_p1, RrC1095_p5, RrC10962_p1, RrC10966_p1, RrC10975_p1, RrC10976_p2, RrC1097_p2, RrC1097_p3, RrC10994_p1, RrC1099_p3, RrC1099_p4, RrC10_p10, RrC10_p9, RrC1100_p2, RrC11010_p1, RrC11014_p1, RrC1101_p2, RrC11020_p1, RrC11023_p2, RrC11028_p1, RrC11037_p1, RrC1103_p2,
RrC1103_p3, RrC1103_p4, RrC1104_p3, RrC11055_p2, RrC11066_p1, RrC11089_p3, RrC1109_p2, RrC110_p4, RrC110_p5, RrC11106_p1, RrC1110_p4, RrC1110_p5, RrC1110_p8, RrC11114_p1, RrC11119_p1, RrC11120_p2, RrC1112_p3, RrC11134_p2, RrC11136_p1, RrC11137_p1, RrC1114_p3, RrC11153_p1, RrC11157_p1, RrC1115_p5, RrC11187_p1,
RrC111_p1, RrC11211_p2, RrC11212_p1, RrC11220_p1, RrC11229_p1, RrC11246_p1, RrC1124_p1, RrC11259_p2, RrC1125_p3, RrC1126_p3, RrC11273_p1, RrC11275_p1, RrC1127_p3, RrC1127_p4, RrC11286_p1, RrC1129_p4, RrC11311_p1, RrC11320_p4, RrC11325_p1, RrC1132_p2, RrC1132_p3, RrC11333_p3, RrC11341_p1, RrC11342_p1, RrC11345_p1,
RrC11355_p2, RrC1136_p3, RrC11375_p2, RrC11386_p2, RrC11388_p2, RrC1138_p5, RrC1139_p2, RrC113_p2, RrC113_p3, RrC11405_p1, RrC1140_p1, RrC11412_p1, RrC11417_p1, RrC11418_p1, RrC1141_p3, RrC11421_p1, RrC11444_p1, RrC11452_p1, RrC1145_p5, RrC11474_p2, RrC1147_p4, RrC1148_p6, RrC11497_p2, RrC11503_p1, RrC11505_p3,
RrC11509_p1, RrC1150_p3, RrC11511_p1, RrC1151_p6, RrC11530_p2, RrC1154_p2, RrC11552_p1, RrC1155_p2, RrC11567_p1, RrC11568_p1, RrC1156_p1, RrC1156_p4, RrC11574_p1, RrC11577_p1, RrC11581_p1, RrC11585_p1, RrC11601_p1, RrC11606_p1, RrC1160_p2, RrC1161_p4, RrC1161_p6, RrC1162_p2, RrC11635_p1, RrC1163_p4, RrC1164_p3,
RrC11655_p3, RrC1165_p3, RrC1165_p4, RrC11666_p2, RrC11689_p1, RrC11693_p1, RrC11696_p2, RrC116_p2, RrC116_p3, RrC116_p8, RrC11700_p3, RrC11708_p1, RrC11708_p2, RrC1170_p5, RrC1171_p1, RrC1172_p4, RrC1172_p5, RrC11759_p1, RrC1175_p1, RrC1175_p4, RrC11760_p1, RrC11762_p1, RrC11786_p1, RrC11789_p2, RrC11797_p1,
RrC1179_p2, RrC1179_p5, RrC117_p3, RrC1180_p5, RrC11812_p1, RrC11819_p2, RrC11823_p1, RrC11827_p1, RrC1182_p2, RrC11838_p1, RrC11846_p1, RrC11846_p2, RrC11852_p1, RrC11859_p1, RrC11868_p1, RrC1186_p4, RrC11876_p1, RrC1187_p2, RrC1187_p7, RrC11880_p1, RrC11884_p1, RrC11892_p2, RrC1189_p1, RrC1191_p3, RrC11920_p1,
RrC1192_p1, RrC1192_p4, RrC11930_p2, RrC1193_p1, RrC1193_p3, RrC1193_p4, RrC11941_p2, RrC11942_p2, RrC11947_p2, RrC1196_p2, RrC1196_p4, RrC1197_p1, RrC11985_p2, RrC1198_p1, RrC1198_p5, RrC1198_p6, RrC11999_p1, RrC11_p11, RrC11_p7, RrC11_p9, RrC12003_p1, RrC12009_p2, RrC12014_p1, RrC12019_p2, RrC1201_p5,
RrC12020_p2, RrC12030_p1, RrC12039_p1, RrC1205_p2, RrC12064_p1, RrC12065_p1, RrC12067_p2, RrC12081_p1, RrC1208_p2, RrC120_p1, RrC12104_p2, RrC12106_p2, RrC1210_p2, RrC12115_p2, RrC12120_p1, RrC12126_p1, RrC12150_p2, RrC12154_p1, RrC1215_p1, RrC12196_p2, RrC1219_p3, RrC121_p5, RrC121_p7, RrC1220_p5, RrC12247_p1,
RrC12247_p2, RrC12248_p1, RrC12263_p2, RrC12265_p1, RrC1226_p4, RrC12274_p1, RrC12278_p1, RrC12279_p1, RrC12281_p1, RrC12283_p1, RrC12298_p1, RrC12299_p1, RrC1229_p7, RrC12306_p1, RrC12308_p1, RrC1231_p2, RrC1231_p4, RrC12329_p1, RrC1233_p3, RrC12351_p1, RrC1235_p3, RrC12361_p1, RrC1238_p2, RrC12390_p1, RrC12395_p2,
RrC123_p1, RrC1240_p1, RrC1243_p3, RrC12442_p1, RrC12445_p1, RrC12446_p1, RrC12446_p2, RrC1244_p6, RrC12455_p1, RrC12466_p3, RrC1246_p3, RrC12495_p1, RrC1249_p3, RrC124_p1, RrC124_p7, RrC12503_p1, RrC1250_p1, RrC12510_p1, RrC12521_p1, RrC12528_p1, RrC12532_p2, RrC12554_p2, RrC1256_p4, RrC12571_p1, RrC1257_p1,
RrC1257_p4, RrC12589_p1, RrC12592_p1, RrC12592_p2, RrC12605_p1, RrC12615_p1, RrC1261_p1, RrC1261_p3, RrC1263_p2, RrC1263_p4, RrC12641_p1, RrC1264_p2, RrC12651_p1, RrC12662_p2, RrC12664_p1, RrC1267_p5, RrC1267_p8, RrC1268_p3, RrC1269_p5, RrC126_p4, RrC126_p5, RrC126_p8, RrC1270_p2, RrC1272_p2, RrC1272_p3,
RrC12749_p1, RrC1274_p1, RrC1275_p1, RrC12761_p1, RrC1277_p1, RrC12792_p1, RrC1279_p2, RrC1279_p4, RrC127_p11, RrC127_p3, RrC127_p5, RrC127_p6, RrC1280_p4, RrC12816_p1, RrC1281_p4, RrC12824_p1, RrC12834_p1, RrC12838_p1, RrC12840_p1, RrC1284_p2, RrC12862_p2, RrC12865_p1, RrC12876_p1, RrC1287_p3, RrC1288_p3,
RrC1288_p4, RrC128_p10, RrC128_p11, RrC128_p3, RrC12900_p1, RrC1290_p2, RrC12911_p1, RrC12914_p1, RrC1292_p3, RrC12932_p2, RrC12943_p1, RrC12947_p1, RrC12954_p1, RrC12957_p1, RrC12971_p1, RrC12979_p1, RrC12979_p2, RrC12983_p1, RrC12988_p1, RrC1298_p1, RrC12_p11, RrC12_p2, RrC13000_p1, RrC13008_p1, RrC13009_p1,
RrC13017_p2, RrC13029_p1, RrC1302_p2, RrC1302_p5, RrC13039_p1, RrC13040_p1, RrC13051_p1, RrC13055_p1, RrC13064_p1, RrC13065_p1, RrC13066_p2, RrC13074_p1, RrC13092_p1, RrC1309_p4, RrC130_p2, RrC130_p3, RrC130_p9, RrC13103_p1, RrC13118_p1, RrC13121_p2, RrC1312_p2, RrC1312_p3, RrC1312_p5, RrC1312_p6, RrC13132_p2,
RrC13132_p3, RrC1313_p5, RrC13145_p1, RrC13149_p2, RrC13156_p1, RrC1315_p2, RrC1315_p4, RrC13163_p1, RrC13165_p2, RrC13169_p1, RrC1316_p1, RrC1316_p2, RrC1317_p1, RrC1318_p2, RrC1318_p3, RrC1318_p4, RrC131_p7, RrC13207_p3, RrC1320_p2, RrC13219_p1, RrC1321_p4, RrC13225_p2, RrC13240_p1, RrC13242_p1, RrC13245_p1,
RrC13251_p2, RrC13259_p1, RrC1325_p2, RrC1326_p2, RrC13272_p1, RrC13277_p1, RrC1327_p3, RrC1327_p4, RrC1328_p2, RrC1328_p6, RrC13297_p1, RrC13299_p1, RrC132_p2, RrC132_p6, RrC1332_p3, RrC1333_p1, RrC1333_p5, RrC13361_p1, RrC13374_p1, RrC1337_p1, RrC1338_p2, RrC133_p4, RrC13414_p1, RrC13415_p1, RrC13416_p2,
RrC13456_p1, RrC13457_p1, RrC13467_p1, RrC13470_p1, RrC1347_p3, RrC13488_p1, RrC1349_p2, RrC1349_p4, RrC134_p1, RrC13508_p1, RrC13519_p1, RrC1351_p1, RrC1352_p3, RrC13532_p1, RrC13533_p1, RrC13536_p1, RrC13540_p1, RrC13544_p1, RrC13544_p2, RrC13547_p3, RrC1355_p3, RrC13563_p1, RrC13565_p1, RrC13576_p1, RrC1358_p2,
RrC1359_p5, RrC135_p1, RrC135_p2, RrC135_p5, RrC13605_p1, RrC13608_p1, RrC13609_p2, RrC13615_p1, RrC13623_p1, RrC1362_p1, RrC1362_p3, RrC1362_p4, RrC13633_p1, RrC13653_p2, RrC13655_p1, RrC13675_p1, RrC1367_p3, RrC136_p4, RrC1370_p2, RrC1371_p1, RrC1371_p3, RrC1372_p1, RrC13736_p1, RrC1373_p1, RrC1373_p4,
RrC13746_p2, RrC13749_p1, RrC1374_p1, RrC13751_p1, RrC13758_p1, RrC1376_p5, RrC13779_p2, RrC1377_p7, RrC13789_p1, RrC1378_p2, RrC13797_p1, RrC13808_p1, RrC1382_p1, RrC1382_p4, RrC1383_p5, RrC13846_p1, RrC13852_p1, RrC13852_p2, RrC1385_p1, RrC1385_p2, RrC13862_p2, RrC1387_p1, RrC1389_p1, RrC138_p4, RrC13907_p3,
RrC13909_p1, RrC13928_p1, RrC13937_p1, RrC1393_p1, RrC1395_p4, RrC13963_p1, RrC13965_p1, RrC1396_p2, RrC13979_p1, RrC13983_p2, RrC139_p1, RrC139_p11, RrC139_p3, RrC13_p1, RrC13_p11, RrC13_p2, RrC13_p3, RrC14003_p1, RrC14011_p1, RrC1401_p1, RrC1401_p5, RrC14020_p1, RrC1402_p5, RrC14045_p2, RrC1404_p1,
RrC14056_p1, RrC1405_p1, RrC14069_p1, RrC1406_p6, RrC14080_p2, RrC14084_p1, RrC140_p1, RrC14105_p1, RrC1410_p1, RrC14123_p1, RrC14125_p1, RrC1413_p4, RrC14150_p1, RrC14152_p1, RrC14161_p1, RrC14167_p1, RrC1416_p4, RrC14172_p1, RrC14181_p1, RrC14186_p3, RrC14212_p1, RrC14219_p2, RrC14256_p1, RrC1425_p5, RrC14263_p1,
RrC1426_p3, RrC14273_p2, RrC14285_p1, RrC1429_p1, RrC14308_p1, RrC1430_p2, RrC1432_p1, RrC14351_p1, RrC14359_p1, RrC1435_p3, RrC14361_p1, RrC1437_p4, RrC1437_p6, RrC1438_p3, RrC14398_p1, RrC1441_p4, RrC14420_p1, RrC14431_p1, RrC14433_p1, RrC14440_p1, RrC1444_p2, RrC1447_p2, RrC14497_p1, RrC144_p1, RrC14514_p1,
RrC14519_p1, RrC14534_p1, RrC14538_p1, RrC14549_p1, RrC14562_p2, RrC14566_p1, RrC14579_p2, RrC14619_p2, RrC1461_p1, RrC1461_p2, RrC1462_p2, RrC14633_p1, RrC14634_p1, RrC14643_p1, RrC1466_p2, RrC14686_p2, RrC14690_p1, RrC14697_p2, RrC1469_p2, RrC1469_p3, RrC146_p11, RrC146_p5, RrC1470_p2, RrC1471_p1, RrC1472_p4,
RrC1472_p5, RrC1473_p6, RrC14764_p1, RrC14765_p1, RrC1476_p5, RrC1476_p6, RrC14774_p1, RrC14776_p1, RrC147_p2, RrC147_p3, RrC14808_p2, RrC1481_p2, RrC1482_p1, RrC1482_p4, RrC14844_p1, RrC1487_p2, RrC14890_p1, RrC148_p2, RrC148_p8, RrC148_p9, RrC14903_p2, RrC14904_p1, RrC14905_p1, RrC1490_p1, RrC14922_p1,
RrC1492_p2, RrC14951_p1, RrC14964_p1, RrC14967_p1, RrC1496_p3, RrC1497_p6, RrC14985_p1, RrC1498_p2, RrC1498_p3, RrC1499_p1, RrC149_p10, RrC149_p3, RrC14_p14, RrC14_p16, RrC14_p7, RrC14_p8, RrC15021_p1, RrC15026_p1, RrC15037_p1, RrC1503_p2, RrC1503_p4, RrC1504_p1, RrC1504_p3, RrC1505_p1, RrC1505_p3,
RrC15064_p1, RrC1508_p2, RrC1508_p5, RrC15123_p1, RrC1512_p1, RrC1512_p4, RrC1513_p3, RrC1513_p5, RrC15142_p1, RrC15151_p1, RrC1515_p3, RrC15160_p1, RrC15162_p1, RrC15168_p1, RrC1516_p3, RrC1516_p7, RrC15188_p1, RrC15189_p1, RrC1518_p4, RrC1518_p5, RrC1518_p6, RrC151_p9, RrC1520_p2, RrC1520_p3, RrC15217_p1,
RrC1521_p4, RrC15220_p1, RrC15237_p1, RrC15242_p1, RrC15245_p2, RrC15250_p1, RrC15257_p1, RrC15257_p2, RrC1525_p4, RrC15268_p1, RrC15269_p1, RrC1526_p2, RrC15280_p2, RrC1529_p4, RrC1529_p5, RrC152_p3, RrC1530_p2, RrC1531_p1, RrC15320_p1, RrC15320_p2, RrC1532_p2, RrC1532_p4, RrC1532_p5, RrC1533_p1, RrC15348_p1,
RrC1534_p3, RrC15355_p1, RrC15355_p2, RrC1535_p2, RrC15365_p1, RrC15373_p1, RrC1537_p1, RrC15385_p1, RrC15392_p1, RrC1539_p2, RrC15405_p1, RrC1540_p1, RrC1540_p2, RrC1540_p3, RrC1541_p6, RrC1544_p3, RrC1544_p6, RrC15455_p1, RrC1545_p6, RrC1545_p7, RrC15483_p1, RrC15496_p1, RrC154_p10, RrC154_p4, RrC1552_p3,
RrC15531_p2, RrC15544_p1, RrC1554_p3, RrC1555_p3, RrC15563_p1, RrC15577_p1, RrC1559_p1, RrC1559_p2, RrC155_p1, RrC155_p5, RrC1560_p5, RrC15621_p2, RrC1564_p2, RrC15669_p2, RrC15670_p1, RrC15676_p1, RrC1568_p1, RrC1568_p2, RrC1568_p3, RrC15695_p1, RrC156_p10, RrC156_p11, RrC156_p14, RrC156_p4, RrC15720_p1,
RrC15725_p1, RrC15733_p1, RrC1575_p2, RrC15766_p1, RrC15775_p1, RrC15787_p1, RrC1579_p1, RrC157_p3, RrC15802_p1, RrC1581_p1, RrC15826_p1, RrC1584_p4, RrC1585_p3, RrC1586_p2, RrC1588_p3, RrC1590_p2, RrC15911_p1, RrC15916_p1, RrC1592_p1, RrC15937_p1, RrC15939_p1, RrC15948_p1, RrC15949_p1, RrC1596_p2, RrC15978_p1,
RrC15980_p1, RrC15983_p1, RrC15994_p1, RrC159_p12, RrC1602_p3, RrC1605_p1, RrC1605_p2, RrC16062_p1, RrC16064_p1, RrC16064_p2, RrC1606_p1, RrC16079_p1, RrC1609_p4, RrC1609_p6, RrC1609_p8, RrC1609_p9, RrC160_p2, RrC160_p3, RrC160_p7, RrC16100_p1, RrC1611_p1, RrC16131_p2, RrC16143_p1, RrC16149_p1, RrC1615_p4,
RrC1616_p1, RrC1616_p3, RrC1617_p4, RrC16183_p1, RrC1618_p4, RrC161_p3, RrC1620_p4, RrC16229_p1, RrC16238_p1, RrC1623_p2, RrC16258_p1, RrC1625_p2, RrC1629_p1, RrC16331_p2, RrC16335_p1, RrC1633_p2, RrC16341_p2, RrC1635_p1, RrC16361_p1, RrC1636_p3, RrC16375_p1, RrC16380_p1, RrC16389_p2, RrC16390_p1, RrC16395_p1,
RrC1639_p1, RrC163_p4, RrC16406_p1, RrC16422_p2, RrC1642_p2, RrC1643_p3, RrC16451_p1, RrC1645_p6, RrC16461_p1, RrC16491_p2, RrC164_p4, RrC164_p6, RrC164_p9, RrC16516_p1, RrC16519_p2, RrC16522_p1, RrC16522_p2, RrC16523_p1, RrC1652_p5, RrC1653_p3, RrC16545_p1, RrC1654_p3, RrC1655_p3, RrC16560_p1, RrC1656_p5,
RrC165_p6, RrC165_p8, RrC16610_p1, RrC16619_p1, RrC1662_p3, RrC1663_p3, RrC1665_p2, RrC16662_p1, RrC16671_p1, RrC16687_p1, RrC1668_p2, RrC16698_p2, RrC166_p4, RrC166_p5, RrC166_p8, RrC16751_p1, RrC1675_p1, RrC16764_p1, RrC1677_p4, RrC1677_p5, RrC1678_p4, RrC16795_p1, RrC16819_p1, RrC16829_p1, RrC1682_p2,
RrC1683_p1, RrC1683_p3, RrC16845_p1, RrC1684_p2, RrC16853_p1, RrC1686_p3, RrC168_p3, RrC16905_p1, RrC1690_p3, RrC16917_p1, RrC1691_p4, RrC16929_p2, RrC16947_p1, RrC1696_p3, RrC16981_p1, RrC1698_p4, RrC16998_p1, RrC1699_p5, RrC1699_p6, RrC169_p2, RrC16_p12, RrC16_p13, RrC16_p15, RrC16_p3, RrC16_p4,
RrC16_p5, RrC1700_p2, RrC1701_p2, RrC17024_p1, RrC17028_p1, RrC1704_p2, RrC1705_p1, RrC1706_p1, RrC17074_p1, RrC17078_p1, RrC17088_p1, RrC1709_p1, RrC170_p5, RrC170_p6, RrC17101_p1, RrC1711_p6, RrC17139_p1, RrC17153_p1, RrC1716_p3, RrC17177_p1, RrC1717_p7, RrC1718_p1, RrC1719_p5, RrC171_p10, RrC17224_p1,
RrC17225_p1, RrC17246_p1, RrC17264_p1, RrC1728_p1, RrC1728_p2, RrC172_p10, RrC172_p9, RrC1730_p1, RrC17326_p1, RrC17358_p1, RrC1735_p1, RrC1736_p1, RrC1739_p2, RrC1739_p5, RrC173_p1, RrC17432_p2, RrC1743_p2, RrC17456_p2, RrC17457_p1, RrC17462_p1, RrC1746_p2, RrC17472_p1, RrC17472_p3, RrC17481_p1, RrC174_p10,
RrC174_p11, RrC174_p8, RrC174_p9, RrC17508_p2, RrC17518_p2, RrC1752_p2, RrC1753_p1, RrC1754_p5, RrC1755_p3, RrC1755_p4, RrC1755_p5, RrC1756_p3, RrC1758_p2, RrC1758_p6, RrC175_p2, RrC17603_p1, RrC1761_p3, RrC1765_p1, RrC17675_p1, RrC1767_p5, RrC1768_p2, RrC17696_p1, RrC176_p11, RrC176_p7, RrC17708_p1,
RrC1770_p4, RrC17714_p2, RrC17719_p1, RrC17719_p2, RrC17727_p1, RrC1772_p1, RrC17737_p1, RrC17737_p2, RrC17743_p2, RrC17745_p1, RrC1777_p4, RrC17780_p1, RrC17783_p1, RrC1779_p2, RrC17819_p1, RrC17826_p1, RrC17827_p1, RrC1782_p3, RrC17838_p1, RrC1783_p2, RrC1783_p3, RrC17854_p1, RrC1786_p1, RrC1789_p4, RrC1791_p4,
RrC1794_p2, RrC1794_p3, RrC17961_p1, RrC1796_p1, RrC17_p11, RrC17_p15, RrC18046_p1, RrC1809_p1, RrC180_p5, RrC18118_p1, RrC1811_p2, RrC1811_p6, RrC1812_p2, RrC18143_p1, RrC18144_p1, RrC18157_p1, RrC1815_p3, RrC1815_p5, RrC1817_p1, RrC1817_p3, RrC18196_p1, RrC18197_p1, RrC181_p5, RrC1820_p3, RrC1822_p1,
RrC1822_p4, RrC1823_p3, RrC18248_p1, RrC1824_p5, RrC1827_p3, RrC1827_p5, RrC18294_p1, RrC18319_p1, RrC1831_p2, RrC1832_p1, RrC1832_p5, RrC1834_p2, RrC18351_p1, RrC18355_p1, RrC1835_p1, RrC18360_p1, RrC1836_p3, RrC1837_p3, RrC1838_p1, RrC18393_p1, RrC183_p1, RrC1840_p2, RrC18420_p1, RrC18423_p1, RrC1842_p5,
RrC1844_p5, RrC18465_p1, RrC1846_p1, RrC18473_p1, RrC1847_p2, RrC1849_p4, RrC184_p2, RrC1853_p6, RrC1854_p3, RrC18574_p1, RrC18592_p1, RrC1859_p2, RrC1860_p1, RrC1863_p2, RrC1868_p3, RrC1868_p4, RrC18698_p1, RrC18698_p2, RrC186_p1, RrC186_p4, RrC1870_p3, RrC18741_p1, RrC18744_p1, RrC1874_p2, RrC1874_p3,
RrC1877_p3, RrC1878_p2, RrC18793_p1, RrC187_p1, RrC1881_p4, RrC1881_p5, RrC18827_p1, RrC1882_p1, RrC1882_p2, RrC18830_p1, RrC1883_p5, RrC18848_p1, RrC1884_p2, RrC1884_p5, RrC18860_p2, RrC18862_p1, RrC1886_p1, RrC18887_p1, RrC1888_p3, RrC18890_p1, RrC188_p1, RrC188_p3, RrC188_p7, RrC18900_p1, RrC18904_p1,
RrC18915_p1, RrC18921_p1, RrC18927_p1, RrC18955_p1, RrC1897_p1, RrC1897_p2, RrC1897_p4, RrC18982_p1, RrC1899_p2, RrC19001_p1, RrC1900_p1, RrC1901_p2, RrC19026_p1, RrC1904_p4, RrC1904_p6, RrC19069_p1, RrC1906_p2, RrC19074_p1, RrC190_p5, RrC19101_p1, RrC19102_p1, RrC1910_p4, RrC19111_p1, RrC19116_p1, RrC1911_p1,
RrC19120_p1, RrC1913_p4, RrC19157_p1, RrC19172_p2, RrC19195_p1, RrC1919_p4, RrC19204_p1, RrC1921_p2, RrC1921_p4, RrC19223_p1, RrC1922_p3, RrC1923_p4, RrC1924_p5, RrC19263_p1, RrC19285_p1, RrC19299_p2, RrC1930_p3, RrC19316_p1, RrC19318_p1, RrC19324_p1, RrC19334_p1, RrC1933_p4, RrC19349_p1, RrC1935_p2, RrC1936_p2,
RrC1937_p5, RrC1938_p1, RrC193_p13, RrC19406_p1, RrC19407_p1, RrC19417_p1, RrC19433_p1, RrC19461_p1, RrC19484_p1, RrC1949_p3, RrC194_p1, RrC194_p4, RrC1951_p3, RrC1952_p2, RrC1952_p6, RrC1953_p4, RrC19541_p1, RrC1954_p4, RrC19564_p1, RrC1956_p1, RrC19580_p1, RrC19587_p1, RrC19598_p1, RrC195_p4, RrC1961_p4,
RrC19631_p2, RrC19634_p1, RrC1964_p1, RrC1964_p2, RrC19652_p1, RrC1968_p2, RrC1969_p1, RrC1969_p2, RrC1970_p3, RrC19724_p1, RrC1975_p1, RrC19782_p1, RrC1978_p1, RrC1978_p4, RrC1979_p3, RrC197_p1, RrC1980_p5, RrC1982_p2, RrC19834_p1, RrC19854_p1, RrC1985_p7, RrC1986_p2, RrC1987_p2, RrC198_p2, RrC198_p8,
RrC1990_p1, RrC19914_p1, RrC1993_p1, RrC19960_p1, RrC19992_p1, RrC1999_p3, RrC199_p13, RrC199_p14, RrC19_p4, RrC1_p11, RrC1_p18, RrC1_p7, RrC20013_p1, RrC2001_p3, RrC2003_p1, RrC20065_p1, RrC20080_p1, RrC20083_p1, RrC2008_p3, RrC2008_p6, RrC2009_p1, RrC2009_p4, RrC200_p6, RrC20103_p1, RrC2011_p2,
RrC2013_p1, RrC2015_p3, RrC20163_p1, RrC2018_p1, RrC2019_p3, RrC201_p2, RrC201_p5, RrC201_p7, RrC20217_p1, RrC2021_p3, RrC2024_p2, RrC2025_p2, RrC20261_p1, RrC2026_p2, RrC20279_p1, RrC2027_p3, RrC202_p3, RrC20301_p1, RrC2030_p4, RrC20319_p1, RrC2031_p1, RrC2031_p2, RrC2031_p4, RrC20334_p1, RrC2033_p1,
RrC20378_p1, RrC2037_p2, RrC2037_p3, RrC20397_p1, RrC2039_p4, RrC203_p3, RrC20416_p1, RrC20417_p1, RrC20418_p1, RrC2041_p2, RrC2043_p1, RrC2047_p3, RrC2049_p4, RrC2050_p3, RrC20520_p2, RrC2052_p2, RrC20530_p1, RrC2053_p1, RrC20548_p1, RrC20549_p1, RrC2055_p2, RrC2055_p4, RrC20587_p1, RrC2058_p3, RrC20597_p1,
RrC205_p3, RrC20627_p1, RrC20649_p1, RrC20667_p1, RrC20686_p1, RrC206_p11, RrC206_p3, RrC2070_p2, RrC2076_p3, RrC20770_p1, RrC2077_p1, RrC2080_p2, RrC2080_p5, RrC20825_p1, RrC2083_p4, RrC20846_p1, RrC20850_p2, RrC2085_p2, RrC20864_p1, RrC2087_p3, RrC2087_p4, RrC2095_p3, RrC20960_p1, RrC20973_p1, RrC209_p8,
RrC20_p9, RrC2100_p4, RrC21010_p1, RrC21035_p1, RrC2105_p3, RrC21065_p1, RrC2107_p3, RrC2107_p4, RrC2108_p2, RrC2108_p7, RrC2111_p2, RrC2112_p2, RrC21148_p1, RrC2115_p1, RrC2115_p2, RrC21162_p1, RrC2116_p3, RrC2116_p4, RrC2119_p2, RrC211_p1, RrC211_p2, RrC211_p7, RrC2120_p2, RrC2121_p2, RrC2121_p3,
RrC2121_p4, RrC21256_p1, RrC2125_p2, RrC2126_p2, RrC2126_p4, RrC2128_p1, RrC2129_p1, RrC2129_p3, RrC212_p4, RrC21305_p1, RrC21305_p2, RrC2130_p4, RrC21320_p1, RrC2133_p3, RrC2137_p2, RrC213_p12, RrC21409_p1, RrC2140_p6, RrC21411_p1, RrC2141_p1, RrC2142_p2, RrC2143_p1, RrC21440_p1, RrC21479_p1, RrC2153_p2,
RrC2153_p3, RrC2155_p1, RrC21564_p1, RrC2156_p1, RrC21574_p1, RrC2158_p1, RrC21595_p1, RrC2160_p2, RrC21618_p1, RrC2161_p1, RrC21629_p1, RrC21667_p1, RrC2168_p2, RrC2168_p4, RrC2170_p4, RrC21718_p1, RrC21743_p1, RrC21753_p1, RrC21780_p1, RrC21799_p1, RrC2179_p6, RrC21800_p1, RrC21817_p1, RrC2181_p7, RrC2184_p4,
RrC2185_p3, RrC2188_p5, RrC2189_p2, RrC21907_p1, RrC2190_p3, RrC2190_p5, RrC2194_p1, RrC21983_p1, RrC21_p4, RrC21_p7, RrC22010_p1, RrC22058_p1, RrC22108_p1, RrC2211_p2, RrC22123_p1, RrC2214_p1, RrC2214_p4, RrC22178_p1, RrC2218_p6, RrC2220_p1, RrC22227_p1, RrC2223_p3, RrC22249_p1, RrC22249_p2, RrC2227_p3,
RrC22293_p1, RrC222_p1, RrC222_p2, RrC222_p8, RrC2232_p1, RrC2238_p4, RrC2241_p2, RrC22422_p1, RrC2243_p1, RrC2245_p1, RrC224_p5, RrC2250_p2, RrC22534_p1, RrC22543_p1, RrC2259_p2, RrC225_p2, RrC225_p5, RrC225_p6, RrC2260_p3, RrC2260_p4, RrC22628_p1, RrC22629_p1, RrC2262_p1, RrC2262_p2, RrC22638_p1,
RrC22675_p2, RrC22682_p1, RrC2268_p2, RrC226_p2, RrC2270_p1, RrC22715_p1, RrC2271_p1, RrC2271_p2, RrC2272_p1, RrC2275_p2, RrC2277_p1, RrC2279_p4, RrC227_p8, RrC22809_p1, RrC2281_p2, RrC2283_p3, RrC22858_p1, RrC22884_p1, RrC2291_p2, RrC2292_p4, RrC2299_p1, RrC229_p10, RrC229_p3, RrC229_p5, RrC22_p10,
RrC2300_p4, RrC23019_p1, RrC2302_p2, RrC2305_p2, RrC2305_p4, RrC23066_p1, RrC2308_p3, RrC230_p2, RrC2310_p3, RrC2312_p1, RrC23132_p1, RrC2315_p3, RrC23216_p1, RrC2322_p1, RrC23243_p1, RrC23243_p2, RrC23284_p1, RrC2329_p4, RrC2330_p3, RrC23312_p1, RrC2331_p1, RrC2332_p5, RrC2333_p1, RrC2333_p3, RrC2333_p4,
RrC23348_p1, RrC2334_p1, RrC2334_p2, RrC2334_p3, RrC23396_p1, RrC2339_p5, RrC233_p6, RrC2340_p2, RrC2341_p2, RrC2342_p2, RrC23434_p1, RrC23437_p2, RrC23439_p2, RrC2343_p6, RrC2344_p2, RrC234_p1, RrC234_p4, RrC234_p5, RrC23504_p1, RrC23506_p1, RrC2350_p1, RrC2350_p2, RrC235_p1, RrC2360_p3, RrC2361_p3,
RrC23623_p1, RrC2363_p4, RrC2364_p1, RrC23655_p1, RrC2365_p2, RrC23680_p1, RrC23682_p1, RrC23687_p1, RrC2368_p2, RrC23696_p1, RrC23699_p2, RrC2369_p4, RrC236_p4, RrC23715_p1, RrC2373_p5, RrC2375_p2, RrC23764_p1, RrC23766_p1, RrC23785_p1, RrC2378_p3, RrC2378_p4, RrC23799_p1, RrC2379_p1, RrC237_p6, RrC23820_p1,
RrC23841_p1, RrC23850_p1, RrC23859_p1, RrC2386_p1, RrC2387_p4, RrC2391_p1, RrC2392_p1, RrC2392_p3, RrC23945_p1, RrC23958_p1, RrC2395_p4, RrC2397_p4, RrC2397_p5, RrC23_p12, RrC23_p4, RrC2403_p1, RrC2408_p1, RrC240_p2, RrC2413_p1, RrC2413_p2, RrC2413_p4, RrC2414_p1, RrC24176_p1, RrC2418_p4, RrC241_p1,
RrC241_p8, RrC24202_p1, RrC24212_p1, RrC2422_p1, RrC2422_p2, RrC24276_p1, RrC2427_p1, RrC2430_p1, RrC2431_p1, RrC2431_p2, RrC2432_p1, RrC2433_p4, RrC24348_p1, RrC2434_p2, RrC243_p1, RrC24406_p2, RrC2442_p3, RrC24435_p1, RrC2444_p3, RrC2447_p2, RrC24496_p1, RrC244_p6, RrC244_p9, RrC2451_p7, RrC2456_p4,
RrC24575_p1, RrC24578_p1, RrC245_p5, RrC24602_p1, RrC2460_p2, RrC2461_p3, RrC2465_p2, RrC2466_p1, RrC2467_p3, RrC24682_p1, RrC246_p5, RrC2479_p1, RrC247_p3, RrC247_p8, RrC2480_p5, RrC2481_p2, RrC2483_p2, RrC2483_p3, RrC2484_p4, RrC2484_p5, RrC2486_p1, RrC248_p3, RrC2492_p2, RrC2495_p1, RrC24977_p1,
RrC2498_p1, RrC249_p12, RrC249_p4, RrC24_p1, RrC24_p4, RrC25001_p1, RrC2502_p3, RrC2503_p1, RrC2507_p1, RrC2508_p1, RrC250_p1, RrC2510_p3, RrC2510_p4, RrC2511_p4, RrC25143_p1, RrC2514_p2, RrC25171_p1, RrC2517_p4, RrC2518_p2, RrC25194_p1, RrC2519_p1, RrC2519_p2, RrC2522_p3, RrC2523_p2, RrC2525_p2,
RrC25297_p1, RrC25318_p1, RrC2531_p1, RrC2531_p5, RrC25341_p1, RrC2537_p2, RrC2542_p3, RrC25439_p1, RrC25447_p2, RrC2545_p3, RrC25508_p1, RrC2550_p3, RrC25516_p1, RrC2552_p2, RrC2554_p1, RrC2555_p1, RrC25561_p1, RrC2557_p3, RrC2557_p4, RrC25582_p1, RrC2559_p1, RrC2560_p3, RrC25615_p1, RrC2562_p3, RrC25669_p1,
RrC2566_p5, RrC2567_p2, RrC2567_p4, RrC25694_p1, RrC256_p3, RrC2570_p3, RrC2577_p3, RrC257_p2, RrC257_p3, RrC2580_p3, RrC2580_p4, RrC2580_p5, RrC2581_p2, RrC25826_p1, RrC2584_p3, RrC25854_p1, RrC2585_p3, RrC2591_p4, RrC25939_p1, RrC2595_p4, RrC25963_p1, RrC25_p11, RrC2607_p1, RrC2608_p1, RrC260_p6,
RrC26100_p1, RrC26138_p1, RrC2614_p3, RrC261_p3, RrC261_p6, RrC261_p7, RrC2624_p3, RrC2625_p2, RrC2627_p4, RrC262_p2, RrC262_p6, RrC262_p7, RrC26309_p1, RrC2632_p5, RrC26332_p1, RrC2633_p3, RrC2636_p2, RrC2636_p5, RrC2639_p3, RrC263_p2, RrC263_p5, RrC2642_p3, RrC2643_p1, RrC2644_p1, RrC2644_p2,
RrC2644_p4, RrC264_p5, RrC264_p7, RrC26500_p1, RrC2653_p2, RrC2654_p1, RrC2655_p1, RrC265_p2, RrC265_p5, RrC26604_p1, RrC26622_p1, RrC2664_p1, RrC26685_p1, RrC2668_p4, RrC266_p3, RrC266_p5, RrC26742_p1, RrC2674_p1, RrC2675_p1, RrC26788_p1, RrC2679_p1, RrC2685_p3, RrC26882_p1, RrC268_p6, RrC2691_p3,
RrC2694_p1, RrC2696_p1, RrC2696_p2, RrC269_p4, RrC26_p1, RrC2703_p3, RrC2704_p1, RrC2706_p2, RrC27082_p1, RrC2709_p3, RrC2711_p3, RrC2713_p2, RrC27142_p1, RrC2714_p1, RrC2717_p1, RrC27194_p1, RrC27198_p1, RrC2722_p1, RrC2723_p3, RrC2723_p4, RrC2727_p1, RrC27294_p1, RrC2729_p4, RrC272_p1, RrC272_p7,
RrC27305_p1, RrC27312_p1, RrC27313_p1, RrC2735_p1, RrC2737_p2, RrC2740_p1, RrC27421_p1, RrC2742_p1, RrC27434_p1, RrC27437_p1, RrC2743_p1, RrC2743_p2, RrC2743_p3, RrC2744_p1, RrC27450_p1, RrC2745_p2, RrC27489_p1, RrC2750_p4, RrC2751_p3, RrC275_p8, RrC2761_p3, RrC2764_p1, RrC2764_p2, RrC2766_p2, RrC27675_p1,
RrC27687_p1, RrC2768_p3, RrC276_p3, RrC276_p4, RrC2770_p2, RrC2770_p4, RrC2771_p2, RrC2773_p4, RrC27758_p1, RrC27768_p1, RrC27775_p1, RrC2778_p5, RrC2779_p3, RrC277_p8, RrC27814_p1, RrC278_p3, RrC278_p5, RrC27950_p1, RrC2797_p3, RrC2797_p5, RrC2799_p1, RrC27_p3, RrC2800_p1, RrC2805_p1, RrC2806_p6,
RrC280_p3, RrC2810_p1, RrC2811_p6, RrC2815_p1, RrC28167_p1, RrC2816_p1, RrC2816_p2, RrC2818_p3, RrC28192_p1, RrC2819_p4, RrC281_p5, RrC281_p9, RrC28221_p1, RrC28225_p1, RrC28226_p1, RrC2822_p3, RrC2823_p4, RrC2824_p2, RrC2825_p1, RrC28266_p2, RrC2826_p1, RrC2827_p2, RrC28413_p1, RrC28468_p1, RrC2846_p3,
RrC2848_p3, RrC2850_p2, RrC2850_p4, RrC28543_p1, RrC2854_p4, RrC2855_p1, RrC2856_p6, RrC2857_p4, RrC2858_p2, RrC285_p6, RrC2860_p5, RrC2861_p2, RrC2862_p1, RrC2867_p5, RrC2869_p1, RrC286_p7, RrC28718_p1, RrC2872_p1, RrC28733_p1, RrC2874_p1, RrC2875_p3, RrC28768_p1, RrC2877_p1, RrC28796_p1, RrC2879_p4
